L-phenylalanine biosynthesis in Paenibacillus zeisoli

Class: Amino-acid biosynthesis. Proteins placed by automatic annotation (unreviewed entries).

Sub-pathway: phenylpyruvate from prephenate
Step 1 of 1: prephenate dehydratase (EC 4.2.1.51). Genes: pheA (EJP77_19965, A0A3S1B333)
  prephenate + H(+) = 3-phenylpyruvate + CO2 + H2O [RHEA:21648]
